7,8-dihydroneopterin triphosphate biosynthesis in Actinomadura hallensis

Class: Cofactor biosynthesis. Proteins placed by automatic annotation (unreviewed entries).

Sub-pathway: 7,8-dihydroneopterin triphosphate from GTP
Step 1 of 1: GTP cyclohydrolase I (EC 3.5.4.16). Genes: folE (FHX41_5625, A0A543IMP2)
  GTP + H2O = 7,8-dihydroneopterin 3'-triphosphate + formate + H(+) [RHEA:17473]
